A KEGG organism pathway
Organism: Azospira inquinata (Prokaryotes > Bacteria > Betaproteobacteria > Azospira)
The steps and any description are KEGG's general ones. This genome's genes are matched to them by orthology.
Only part of this genome's gene assignments is listed here.

## Reactions
* Benzoylacetyl-CoA => Acetyl-CoA + Benzoyl-CoA. Benzoylacetyl-CoA + CoA <=> Benzoyl-CoA + Acetyl-CoA (R05506, EC 2.3.1.16). Catalysed by acetyl-CoA acyltransferase: Azoinq_05120.

This pathway is Ethylbenzene degradation - Azospira inquinata.
KEGG pathway aiq00642
Class: Metabolism > Xenobiotics biodegradation and metabolism
